One subsystem of 2792977.4 (emmamglass/bacterialvaginosis_interactions), a genome-scale metabolic model of Gardnerella piotii: 4 reactions and 5 genes.
The model file names no subsystems; reactions are grouped by the subsystem or pathway that their identifiers have in BiGG, VMH, KEGG or MetaCyc, so a group may be only a fragment of its pathway.
Gene identifiers with a prefix, such as gvg:HMPREF0421_20841, appear to be sequence matches in KEGG and can belong to other species.

- 3,4-Dihydroxymandelaldehyde + NADH + H+ <-> 3,4-Dihydroxyphenylethyleneglycol + NAD in the cytosol. 3,4-Dihydroxyphenylglycolaldehyde Reductase (EC 1.1.1.1), encoded by gvg:HMPREF0421_20841 or gvh:HMPREF9231_0240.
- 3-Fumarylpyruvate + H2O -> Pyruvate + H+ + Fumarate in the cytosol. 3-Fumarylpyruvate Fumarylhydrolase (EC 3.7.1.-, 3.7.1.20, 3.7.1.5), encoded by nsl:BOX37_19980.
- p-hydroxyphenylpyruvate -> 4-Hydroxy-enol-phenylpyruvate in the cytosol. 3-(4-Hydroxyphenyl)pyruvate keto-enol-isomerase (EC 5.3.2.1), encoded by nos:Nos7107_4337.
- L-Dopa + O2 -> 4-(L-Alanin-3-yl)-2-hydroxy-cis,cis-muconate 6-semialdehyde + H+ in the cytosol. 3,4-Dihydroxy-L-Phenylalanine:Oxygen 4,5-Oxidoreductase (Recyclizing) (EC 1.13.11.-, 1.13.11.29), encoded by mtv:RVBD_0781.

Genes: gvg:HMPREF0421_20841, gvh:HMPREF9231_0240, nsl:BOX37_19980, nos:Nos7107_4337, mtv:RVBD_0781

Subsystem: Tyrosine metabolism